# Riboflavin metabolism - Methanomicrobium antiquum
KEGG pathway manq00740
Organism: Methanomicrobium antiquum (Prokaryotes > Archaea > Methanobacteriota > Methanomicrobium)
Genes are placed on KEGG's reference pathway by orthology. The organism may not use every step.
Class: Metabolism > Metabolism of cofactors and vitamins

## Riboflavin biosynthesis, fungi, GTP => riboflavin/FMN/FAD (module M00911, partly present)
1. GTP => 2,5-Diamino-6-(5-phospho-D-ribosylamino)pyrimidin-4(3H)-one. Reaction R00425. No gene is listed for this step.
2. 2,5-Diamino-6-(5-phospho-D-ribosylamino)pyrimidin-4(3H)-one => 2,5-Diamino-6-(5-phospho-D-ribitylamino)pyrimidin-4(3H)-one. 2,5-Diamino-6-(5-phospho-D-ribosylamino)pyrimidin-4(3H)-one + NADH + H+ <=> 2,5-Diamino-6-(5-phospho-D-ribitylamino)pyrimidin-4(3H)-one + NAD+ (R09375, EC 1.1.1.302). Catalysed by 2,5-diamino-6-(ribosylamino)-4(3H)-pyrimidinone 5'-phosphate reductase: L1994_04135, L1994_07825. Alternatively: 2,5-Diamino-6-(5-phospho-D-ribosylamino)pyrimidin-4(3H)-one + NADPH + H+ <=> 2,5-Diamino-6-(5-phospho-D-ribitylamino)pyrimidin-4(3H)-one + NADP+ (R09376, EC 1.1.1.302). Catalysed by 2,5-diamino-6-(ribosylamino)-4(3H)-pyrimidinone 5'-phosphate reductase: L1994_04135, L1994_07825.
3. 2,5-Diamino-6-(5-phospho-D-ribitylamino)pyrimidin-4(3H)-one => 5-Amino-6-(5'-phospho-D-ribitylamino)uracil. Reaction R09377. No gene is listed for this step.
4. 5-Amino-6-(5'-phospho-D-ribitylamino)uracil => 5-Amino-6-(1-D-ribitylamino)uracil. Reaction R07280. No gene is listed for this step.
5. New starting compound: D-Ribulose 5-phosphate => L-3,4-Dihydroxybutan-2-one 4-phosphate. D-Ribulose 5-phosphate <=> L-3,4-Dihydroxybutan-2-one 4-phosphate + Formate (R07281, EC 4.1.99.12). Catalysed by 3,4-dihydroxy 2-butanone 4-phosphate synthase: ribB (L1994_08650).
6. 5-Amino-6-(1-D-ribitylamino)uracil + L-3,4-Dihydroxybutan-2-one 4-phosphate => 6,7-Dimethyl-8-(D-ribityl)lumazine. 5-Amino-6-(1-D-ribitylamino)uracil + L-3,4-Dihydroxybutan-2-one 4-phosphate <=> 6,7-Dimethyl-8-(D-ribityl)lumazine + 2 H2O + Orthophosphate (R04457, EC 2.5.1.78). Catalysed by 6,7-dimethyl-8-ribityllumazine synthase: ribH (L1994_09350).
7. 6,7-Dimethyl-8-(D-ribityl)lumazine => Riboflavin. 2 6,7-Dimethyl-8-(D-ribityl)lumazine <=> Riboflavin + 5-Amino-6-(1-D-ribitylamino)uracil (R00066, EC 2.5.1.9). Catalysed by riboflavin synthase: ribC (L1994_09335).
8. Riboflavin => FMN. Reaction R00549. No gene is listed for this step.
9. FMN => FAD. ATP + FMN <=> Diphosphate + FAD (R00161, EC 2.7.7.2). Catalysed by FAD synthetase: L1994_08635.

## Further reactions
  Riboflavin => FMN. CTP + Riboflavin <=> CDP + FMN (R08574, EC 2.7.1.161). Catalysed by riboflavin kinase, archaea type: L1994_08655.
  Dimethylallyl phosphate + Reduced FMN => Prenylated FMNH2. Dimethylallyl phosphate + Reduced FMN <=> Prenylated FMNH2 + Orthophosphate (R11225, EC 2.5.1.129). Catalysed by flavin prenyltransferase: L1994_03855.
  Dimethylallyl diphosphate => Dimethylallyl phosphate. Dimethylallyl diphosphate + H2O <=> Dimethylallyl phosphate + Orthophosphate (R12896, EC 3.6.1.-). Catalysed by ADP-ribose diphosphatase: L1994_08375.
  Prenol => Dimethylallyl phosphate. Prenol + ATP <=> Dimethylallyl phosphate + ADP (R12897, EC 2.7.1.-). Catalysed by hydroxyethylthiazole kinase: thiM (L1994_10975).
